A KEGG organism pathway
Organism: Mycoplasma tauri (Prokaryotes > Bacteria > Mycoplasmatota > Mycoplasma)
Projected from a reference pathway through KEGG orthologs, so not all of it need apply to this organism.
Only part of this genome's gene assignments is listed here.

Reactions
  3-Dehydro-L-gulonate 6-phosphate => L-Xylulose 5-phosphate. 3-Dehydro-L-gulonate 6-phosphate + H+ <=> L-Xylulose 5-phosphate + CO2 (R07125, EC 4.1.1.85). Catalysed by 3-dehydro-L-gulonate-6-phosphate decarboxylase: JS510_02820.

The pathway described above: Pentose and glucuronate interconversions - Mycoplasma tauri
KEGG pathway mtau00040
Class: Metabolism > Carbohydrate metabolism
